AMP biosynthesis via de novo pathway in Limnohabitans planktonicus II-D5

Class: Purine metabolism. Proteins placed by automatic annotation (unreviewed entries).

Sub-pathway: AMP from IMP
Step 1 of 2: adenylosuccinate synthase (EC 6.3.4.4). Genes: purA (H663_003585, A0A2T7UHF8)
  IMP + L-aspartate + GTP = N(6)-(1,2-dicarboxyethyl)-AMP + GDP + phosphate + 2 H(+) [RHEA:15753]
Step 2 of 2: adenylosuccinate lyase (EC 4.3.2.2). Genes: H663_019075 (A0A2T7U8T7)
  (2S)-2-[5-amino-1-(5-phospho-beta-D-ribosyl)imidazole-4-carboxamido]succinate = 5-amino-1-(5-phospho-beta-D-ribosyl)imidazole-4-carboxamide + fumarate [RHEA:23920]
  N(6)-(1,2-dicarboxyethyl)-AMP = fumarate + AMP [RHEA:16853]
